Oxidative phosphorylation in Aphanomyces astaci

Class: Energy metabolism. Proteins placed by automatic annotation (unreviewed entries).

Member: cytochrome-c oxidase (EC 7.1.1.9). Genes: cox1 (DYB26_011425, A0A1I9Q6B3)
  4 Fe(II)-[cytochrome c] + O2 + 8 H(+)(in) = 4 Fe(III)-[cytochrome c] + 2 H2O + 4 H(+)(out) [RHEA:11436]
